AGORA2 Lactobacillus kunkeei MP2: genome-scale metabolic model of Lactobacillus kunkeei MP2 (version 2.01)
AGORA2 reconstructs the metabolism of human-associated microbes: drafts from KBase/ModelSEED refined with the DEMETER pipeline (Heinken et al. 2023, PMID 36658342).

The model has 803 reactions, 778 metabolites and 427 genes. Metabolites by compartment: cytoplasm 679, extracellular 99.
Reactions are grouped by the subsystem they have in other AGORA2 strains.

Subsystems (reactions, genes):
- Exchange/demand reaction: 109, 110
- Transport, extracellular: 102, 55
- Fatty acid synthesis: 98, 4
- Glycerophospholipid metabolism: 93, 12
- Cell wall biosynthesis: 55, 22
- Nucleotide interconversion: 47, 24
- Pyrimidine synthesis: 23, 18
- Peptide metabolism: 18, 1
- Glycolysis/gluconeogenesis: 17, 16
- Methionine and cysteine metabolism: 14, 9
- Pentose phosphate pathway: 14, 11
- Pyruvate metabolism: 13, 13
- Ubiquinone and other terpenoid-quinone biosynthesis: 12, 0
- Folate metabolism: 11, 9
- Purine synthesis: 11, 11
- Glycine, serine, alanine, and threonine metabolism: 9, 13
- Arginine and proline metabolism: 8, 10
- Fatty acid oxidation: 8, 4
- CoA synthesis: 8, 5
- Aminosugar metabolism: 8, 9
- Alanine and aspartate metabolism: 8, 10
- Vitamin B12 metabolism: 7, 1
- Valine, leucine, and isoleucine metabolism: 7, 2
- Citric acid cycle: 7, 3
- Thiamine metabolism: 7, 8
- NAD metabolism: 7, 5
- Urea cycle: 5, 4
- Squalene and cholesterol synthesis: 5, 5
- Nucleotide salvage pathway: 4, 5
- Terpenoid backbone biosynthesis: 4, 1
- Lysine metabolism: 4, 3
- Cholesterol metabolism: 4, 2
- Fructose and mannose metabolism: 4, 5
- Glyoxylate and dicarboxylate metabolism: 4, 2
- Vitamin B6 metabolism: 3, 2
- Purine catabolism: 3, 5
- Vitamin B2 metabolism: 3, 3
- Glutamate metabolism: 3, 2
- Starch and sucrose metabolism: 3, 2
- Inositol phosphate metabolism: 3, 1
- Tyrosine metabolism: 3, 5
- Benzoate degradation: 2, 3
- Butanoate metabolism: 2, 2
- Glutathione metabolism: 2, 1
- Pyrimidine catabolism: 2, 2
- Tetrahydrobiopterin metabolism: 2, 1
- Galactose metabolism: 2, 2
- Propanoate metabolism: 2, 2
- ROS detoxification: 2, 3
- Pentose and glucuronate interconversions: 1, 2
- Tryptophan metabolism: 1, 1
- Respiration: 1, 10
- Biotin metabolism: 1, 2
- tRNA Charging: 1, 1
- Miscellaneous: 1, 1
- Oxidative phosphorylation: 1, 1
- Plant polysaccharide degradation: 1, 0
- Others: 1, 1
- Sulfur metabolism: 1, 2
- Reactions with no subsystem: 1, 0